# Protein modification > phosphorylation > protein aspartate phosphatase superfamily > FCP phosphatase families > subcluster I phosphatase

Organism: Brassica oleracea
Source: MapMan bin assignment (PLAZA 5.0)

Genes assigned to this bin (4):
BolC4t22804H, BolC4t28033H, BolC8t49504H, BolC9t53365H

Identifier: 18.4.26.1.7
Parent bin: Protein modification > phosphorylation > protein aspartate phosphatase superfamily > FCP phosphatase families
